Isopentenyl diphosphate biosynthesis via DXP pathway in Paraburkholderia phytofirmans OLGA172

Class: Isoprenoid biosynthesis. Proteins placed by automatic annotation (unreviewed entries).

Sub-pathway: isopentenyl diphosphate from 1-deoxy-D-xylulose 5-phosphate
Step 1 of 6: 1-deoxy-D-xylulose-5-phosphate reductoisomerase (EC 1.1.1.267). Genes: dxr (AYM40_12690, A0A167W0B0)
  2-C-methyl-D-erythritol 4-phosphate + NADP(+) = 1-deoxy-D-xylulose 5-phosphate + NADPH + H(+) [RHEA:13717]
Step 2 of 6: 2-C-methyl-D-erythritol 4-phosphate cytidylyltransferase (EC 2.7.7.60). Genes: ispD (AYM40_11200, A0A160FKB8)
  2-C-methyl-D-erythritol 4-phosphate + CTP + H(+) = 4-CDP-2-C-methyl-D-erythritol + diphosphate [RHEA:13429]
Step 3 of 6: 4-(cytidine 5'-diphospho)-2-C-methyl-D-erythritol kinase (EC 2.7.1.148). Genes: ipk (AYM40_01670, A0A160FGK2)
  4-CDP-2-C-methyl-D-erythritol + ATP = 4-CDP-2-C-methyl-D-erythritol 2-phosphate + ADP + H(+) [RHEA:18437]
Step 4 of 6: 2-C-methyl-D-erythritol 2,4-cyclodiphosphate synthase (EC 4.6.1.12). Genes: ispF (AYM40_11195, A0A160FKC2)
  4-CDP-2-C-methyl-D-erythritol 2-phosphate = 2-C-methyl-D-erythritol 2,4-cyclic diphosphate + CMP [RHEA:23864]
Step 5 of 6: (E)-4-hydroxy-3-methylbut-2-enyl-diphosphate synthase (flavodoxin) (EC 1.17.7.3). Genes: ispG (AYM40_13175, A0A167W0N2)
  (2E)-4-hydroxy-3-methylbut-2-enyl diphosphate + oxidized [flavodoxin] + H2O + 2 H(+) = 2-C-methyl-D-erythritol 2,4-cyclic diphosphate + reduced [flavodoxin] [RHEA:43604]
Step 6 of 6: 4-hydroxy-3-methylbut-2-enyl diphosphate reductase (EC 1.17.7.4). Genes: ispH (AYM40_35445, A0A167WKW2)
  isopentenyl diphosphate + 2 oxidized [2Fe-2S]-[ferredoxin] + H2O = (2E)-4-hydroxy-3-methylbut-2-enyl diphosphate + 2 reduced [2Fe-2S]-[ferredoxin] + 2 H(+) [RHEA:24488]
  dimethylallyl diphosphate + 2 oxidized [2Fe-2S]-[ferredoxin] + H2O = (2E)-4-hydroxy-3-methylbut-2-enyl diphosphate + 2 reduced [2Fe-2S]-[ferredoxin] + 2 H(+) [RHEA:24825]
Step 6 of 6: 4-hydroxy-3-methylbut-2-enyl diphosphate reductase (EC 1.17.7.4). Genes: ispH (AYM40_16315, A0A161HP44)
  dimethylallyl diphosphate + 2 oxidized [2Fe-2S]-[ferredoxin] + H2O = (2E)-4-hydroxy-3-methylbut-2-enyl diphosphate + 2 reduced [2Fe-2S]-[ferredoxin] + 2 H(+) [RHEA:24825]
  isopentenyl diphosphate + 2 oxidized [2Fe-2S]-[ferredoxin] + H2O = (2E)-4-hydroxy-3-methylbut-2-enyl diphosphate + 2 reduced [2Fe-2S]-[ferredoxin] + 2 H(+) [RHEA:24488]
